IMP biosynthesis via salvage pathway in Trachymyrmex cornetzi

Class: Purine metabolism. Proteins placed by automatic annotation (unreviewed entries).

Sub-pathway: IMP from AMP
Step 1 of 1: AMP deaminase (EC 3.5.4.6). Genes: ALC57_13620 (A0A195DMH5)
  AMP + H2O + H(+) = IMP + NH4(+) [RHEA:14777]
